Pathway: Vancomycin resistance - Candidatus Sodalis pierantonii
KEGG pathway pes01502
Organism: Candidatus Sodalis pierantonii (Prokaryotes > Bacteria > Enterobacteria > Sodalis)
Genes are placed on KEGG's reference pathway by orthology. The organism may not use every step.
Class: Human Diseases > Drug resistance: antimicrobial

[Genes]
- ddl (SOPEG_0490): D-alanine--D-alanine ligase [K01921; EC 6.3.2.4]
- alr (SOPEG_1649): Alanine racemase catabolic [K01775; EC 5.1.1.1]
- murF (SOPEG_2071): UDP-N-acetylmuramoyl-tripeptide--D-alanyl-D-alanine ligase [K01929; EC 6.3.2.10]
- mraY (SOPEG_2070): phospho-N-acetylmuramoyl-pentapeptide-transferase [K01000; EC 2.7.8.13]
- murG (SOPEG_2067): UDP-N-acetylglucosamine--N-acetylmuramyl-(pentapeptide) pyrophosphoryl-undecaprenol N-acetylglucosamine transferase [K02563; EC 2.4.1.227]
